One subsystem of Pfuscoglaucum (Penicillium-GEMs), a genome-scale metabolic model of Penicillium fuscoglaucum: 3 reactions and 3 genes.
The model file names no subsystems; reactions are grouped by the subsystem or pathway that their identifiers have in BiGG, VMH, KEGG or MetaCyc, so a group may be only a fragment of its pathway.

1. no name ENZRXN-383
   oxaloacetate + H2O + propanoyl-CoA -> coenzyme A + H+ + (2S,3S)-2-methylcitrate  (CCO-CYTOSOL)
   Genes: PfusFM041S003-2g01031 or PfusFM041S123-1g12191

2. no name ENZRXN0-1505
   H2O + cis-2-methylaconitate -> (2R,3S)-2-methylisocitrate  (CCO-CYTOSOL)
   Genes: PfusFM041S046-1g07667

3. no name ENZRXN-14532
   (2R,3S)-2-methylisocitrate -> succinate + pyruvate  (CCO-CYTOSOL)
   Genes: PfusFM041S046-1g07667

Subsystem: 2-methylcitrate cycle II